N-acetylmuramate degradation in Marivirga tractuosa DSM 4126

Class: Amino-sugar metabolism. Proteins placed by automatic annotation (unreviewed entries).

Member: N-acetylmuramic acid 6-phosphate etherase (EC 4.2.1.126). Genes: murQ (Ftrac_2039, E4TTW9)
  N-acetyl-D-muramate 6-phosphate + H2O = N-acetyl-D-glucosamine 6-phosphate + (R)-lactate [RHEA:26410]
